# Porphyrin metabolism - Vibrio ruber
KEGG pathway vru00860
Organism: Vibrio ruber (Prokaryotes > Bacteria > other Gammaproteobacteria > Vibrio)
The steps and any description are KEGG's general ones. This genome's genes are matched to them by orthology.
Class: Metabolism > Metabolism of cofactors and vitamins

Cobalamin biosynthesis, anaerobic, uroporphyrinogen III => sirohydrochlorin => cobyrinate a,c-diamide (module M00924, complete in this genome)
(1) Uroporphyrinogen III => Precorrin 2. 2 S-Adenosyl-L-methionine + Uroporphyrinogen III <=> 2 S-Adenosyl-L-homocysteine + Precorrin 2 (R03194, EC 2.1.1.107). Catalysed by uroporphyrin-III C-methyltransferase: cobA (RND59_16765), cobA (RND59_04230); uroporphyrin-III C-methyltransferase: RND59_06875.
(2) Precorrin 2 => Sirohydrochlorin. Precorrin 2 + NAD+ <=> Sirohydrochlorin + NADH + H+ (R03947, EC 1.3.1.76). Catalysed by precorrin-2 dehydrogenase: RND59_13915.
(3) Sirohydrochlorin => Cobalt-sirohydrochlorin. Sirohydrochlorin + Cobalt ion <=> Cobalt-sirohydrochlorin + 2 H+ (R05807, EC 4.99.1.3). Catalysed by sirohydrochlorin cobaltochelatase: RND59_16720.
(4) Cobalt-sirohydrochlorin => Cobalt-factor III. Cobalt-sirohydrochlorin + S-Adenosyl-L-methionine <=> Cobalt-factor III + S-Adenosyl-L-homocysteine (R05808, EC 2.1.1.151). Catalysed by precorrin-2/cobalt-factor-2 C20-methyltransferase: RND59_16715.
(5) Cobalt-factor III => Cobalt-precorrin 4. S-Adenosyl-L-methionine + Cobalt-factor III + Reduced acceptor <=> S-Adenosyl-L-homocysteine + Cobalt-precorrin 4 + Acceptor (R11580, EC 2.1.1.272). Catalysed by precorrin-3B C17-methyltransferase / cobalt-factor III methyltransferase: RND59_16730.
(6) Cobalt-precorrin 4 => Cobalt-precorrin 5A. Cobalt-precorrin 4 + S-Adenosyl-L-methionine <=> Cobalt-precorrin 5A + S-Adenosyl-L-homocysteine (R05810, EC 2.1.1.271). Catalysed by precorrin-4/cobalt-precorrin-4 C11-methyltransferase: RND59_16740.
(7) Cobalt-precorrin 5A => Cobalt-precorrin 5B. Cobalt-precorrin 5A + H2O <=> Cobalt-precorrin 5B + Acetaldehyde (R07772, EC 3.7.1.12). Catalysed by cobalt-precorrin 5A hydrolase: RND59_16735.
(8) Cobalt-precorrin 5B => Cobalt-precorrin 6. Cobalt-precorrin 5B + S-Adenosyl-L-methionine <=> Cobalt-precorrin 6 + S-Adenosyl-L-homocysteine (R07773, EC 2.1.1.195). Catalysed by cobalt-precorrin-5B (C1)-methyltransferase: cbiD (RND59_16755).
(9) Cobalt-precorrin 6 => Cobalt-dihydro-precorrin 6. Cobalt-precorrin 6 + NADH + H+ <=> Cobalt-dihydro-precorrin 6 + NAD+ (R05812, EC 1.3.1.106). Catalysed by precorrin-6A/cobalt-precorrin-6A reductase: cobK (RND59_16725).
(10) Cobalt-dihydro-precorrin 6 => Cobalt-precorrin 7. Cobalt-dihydro-precorrin 6 + S-Adenosyl-L-methionine <=> Cobalt-precorrin 7 + S-Adenosyl-L-homocysteine + CO2 (R07774, EC 2.1.1.196). Catalysed by cobalt-precorrin-6B (C15)-methyltransferase: RND59_16745.
(11) Cobalt-precorrin 7 => Cobalt-precorrin 8. Cobalt-precorrin 7 + S-Adenosyl-L-methionine <=> Cobalt-precorrin 8 + S-Adenosyl-L-homocysteine (R07775, EC 2.1.1.289). Catalysed by cobalt-precorrin-7 (C5)-methyltransferase: RND59_16750.
(12) Cobalt-precorrin 8 <=> Cobyrinate (R05814, EC 5.4.99.60). Catalysed by precorrin-8X/cobalt-precorrin-8 methylmutase: RND59_16760.
(13) Cobyrinate => Cob(II)yrinate a,c diamide. Cobyrinate + 2 L-Glutamine + 2 ATP + 2 H2O <=> Cob(II)yrinate a,c diamide + 2 L-Glutamate + 2 ADP + 2 Orthophosphate (R05815, EC 6.3.5.11). Catalysed by cobyrinic acid a,c-diamide synthase: RND59_15825.

Heme biosynthesis, plants and bacteria, glutamate => heme (module M00121, complete in this genome)
(1) L-Glutamate => L-Glutamyl-tRNA(Glu). tRNA(Glu) + L-Glutamate + ATP <=> L-Glutamyl-tRNA(Glu) + Diphosphate + AMP (R05578, EC 6.1.1.17). Catalysed by glutamyl-tRNA synthetase: gltX (RND59_10390).
(2) L-Glutamyl-tRNA(Glu) => (S)-4-Amino-5-oxopentanoate. L-Glutamyl-tRNA(Glu) + NADPH + H+ <=> (S)-4-Amino-5-oxopentanoate + tRNA(Glu) + NADP+ (R04109, EC 1.2.1.70). Catalysed by glutamyl-tRNA reductase: hemA (RND59_10630).
(3) (S)-4-Amino-5-oxopentanoate => 5-Aminolevulinate. 5-Aminolevulinate <=> (S)-4-Amino-5-oxopentanoate (R02272, EC 5.4.3.8). Catalysed by glutamate-1-semialdehyde 2,1-aminomutase: hemL (RND59_03185).
(4) 5-Aminolevulinate => Porphobilinogen. 2 5-Aminolevulinate <=> Porphobilinogen + 2 H2O (R00036, EC 4.2.1.24). Catalysed by porphobilinogen synthase: hemB (RND59_06835).
(5) Porphobilinogen => Hydroxymethylbilane. 4 Porphobilinogen + H2O <=> Hydroxymethylbilane + 4 Ammonia (R00084, EC 2.5.1.61). Catalysed by hydroxymethylbilane synthase: hemC (RND59_06885).
(6) Hydroxymethylbilane => Uroporphyrinogen III. Hydroxymethylbilane <=> Uroporphyrinogen III + H2O (R03165, EC 4.2.1.75). Catalysed by uroporphyrinogen-III synthase: RND59_06880.
(7) Uroporphyrinogen III => Coproporphyrinogen III. Uroporphyrinogen III <=> Coproporphyrinogen III + 4 CO2 (R03197, EC 4.1.1.37). Catalysed by uroporphyrinogen decarboxylase: hemE (RND59_07725).
(8) Coproporphyrinogen III => Protoporphyrinogen IX. Coproporphyrinogen III + Oxygen <=> Protoporphyrinogen IX + 2 CO2 + 2 H2O (R03220, EC 1.3.3.3). Catalysed by coproporphyrinogen III oxidase: hemF (RND59_05910). Alternatively: Coproporphyrinogen III + 2 S-Adenosyl-L-methionine <=> Protoporphyrinogen IX + 2 CO2 + 2 L-Methionine + 2 5'-Deoxyadenosine (R06895, EC 1.3.98.3). Catalysed by oxygen-independent coproporphyrinogen III oxidase: hemN (RND59_06865).
(9) Protoporphyrinogen IX => Protoporphyrin. Protoporphyrinogen IX + 3 Quinone <=> Protoporphyrin + 3 Hydroquinone (R09489, EC 1.3.5.3). Catalysed by menaquinone-dependent protoporphyrinogen oxidase: hemG (RND59_06300).
(10) Protoporphyrin => Heme. Protoporphyrin + Fe2+ <=> Heme + 2 H+ (R00310, EC 4.98.1.1). Catalysed by protoporphyrin/coproporphyrin ferrochelatase: hemH (RND59_01230).

Cobalamin biosynthesis, cobyrinate a,c-diamide => cobalamin (module M00122, complete in this genome)
(1) Cob(II)yrinate a,c diamide => Adenosyl cobyrinate a,c diamide. 2 ATP + 2 Cob(II)yrinate a,c diamide + [Reduced NADPH---hemoprotein reductase] <=> 2 Triphosphate + 2 Adenosyl cobyrinate a,c diamide + [Oxidized NADPH---hemoprotein reductase] (R12184, EC 2.5.1.17). Catalysed by cob(I)alamin adenosyltransferase: cobO (RND59_00995).
(2) Adenosyl cobyrinate a,c diamide => Adenosyl cobyrinate hexaamide. Adenosyl cobyrinate a,c diamide + 4 L-Glutamine + 4 ATP + 4 H2O <=> Adenosyl cobyrinate hexaamide + 4 L-Glutamate + 4 Orthophosphate + 4 ADP (R05225, EC 6.3.5.10). Catalysed by adenosylcobyric acid synthase: RND59_15765.
(3) Adenosyl cobyrinate hexaamide => Adenosyl cobinamide. ATP + Adenosyl cobyrinate hexaamide + (R)-1-Aminopropan-2-ol <=> ADP + Orthophosphate + Adenosyl cobinamide (R07302, EC 6.3.1.10). Catalysed by adenosylcobinamide-phosphate synthase: cbiB (RND59_15820), RND59_09735.
(4) Adenosyl cobinamide => Adenosyl cobinamide phosphate. Adenosyl cobinamide + ATP <=> Adenosyl cobinamide phosphate + ADP (R05221, EC 2.7.1.156). Catalysed by adenosylcobinamide kinase / adenosylcobinamide-phosphate guanylyltransferase: cobU (RND59_12925). Alternatively: Adenosyl cobinamide + GTP <=> Adenosyl cobinamide phosphate + GDP (R06558, EC 2.7.1.156). Catalysed by adenosylcobinamide kinase / adenosylcobinamide-phosphate guanylyltransferase: cobU.
  Alternative to steps 3-4: Adenosyl cobyrinate hexaamide => Adenosyl cobinamide phosphate. Adenosyl cobyrinate hexaamide + D-1-Aminopropan-2-ol O-phosphate + ATP <=> Adenosyl cobinamide phosphate + ADP + Orthophosphate (R06529, EC 6.3.1.10). Catalysed by adenosylcobinamide-phosphate synthase: cbiB, RND59_09735.
(5) Adenosyl cobinamide phosphate => Adenosine-GDP-cobinamide. Adenosyl cobinamide phosphate + GTP <=> Adenosine-GDP-cobinamide + Diphosphate (R05222, EC 2.7.7.62). Catalysed by adenosylcobinamide kinase / adenosylcobinamide-phosphate guanylyltransferase: cobU.
(6) New starting compound: Dimethylbenzimidazole => N1-(5-Phospho-alpha-D-ribosyl)-5,6-dimethylbenzimidazole. Nicotinate D-ribonucleotide + Dimethylbenzimidazole <=> Nicotinate + N1-(5-Phospho-alpha-D-ribosyl)-5,6-dimethylbenzimidazole + H+ (R04148, EC 2.4.2.21). Catalysed by nicotinate-nucleotide--dimethylbenzimidazole phosphoribosyltransferase: cobT (RND59_12710).
(7) N1-(5-Phospho-alpha-D-ribosyl)-5,6-dimethylbenzimidazole => alpha-Ribazole. N1-(5-Phospho-alpha-D-ribosyl)-5,6-dimethylbenzimidazole + H2O <=> alpha-Ribazole + Orthophosphate (R04594, EC 3.1.3.73). Catalysed by alpha-ribazole phosphatase: RND59_16770.
(8) Adenosine-GDP-cobinamide + alpha-Ribazole => Cobamide coenzyme. Cobamide coenzyme + GMP <=> Adenosine-GDP-cobinamide + alpha-Ribazole (R05223, EC 2.7.8.26). Catalysed by adenosylcobinamide-GDP ribazoletransferase: RND59_12715.

Cobalamin biosynthesis, aerobic, uroporphyrinogen III => precorrin 2 => cobyrinate a,c-diamide (module M00925, partly present)
(1) Uroporphyrinogen III => Precorrin 2. Reaction R03194 (cobA, RND59_06875), as in step 1 of module M00924.
(2) Precorrin 2 => Precorrin 3A. S-Adenosyl-L-methionine + Precorrin 2 <=> S-Adenosyl-L-homocysteine + Precorrin 3A + H+ (R03948, EC 2.1.1.130). Catalysed by precorrin-2/cobalt-factor-2 C20-methyltransferase: RND59_16715.
(3) Precorrin 3A => Precorrin 3B. Reaction R05217. No gene is listed for this step.
(4) Precorrin 3B => Precorrin 4. S-Adenosyl-L-methionine + Precorrin 3B <=> S-Adenosyl-L-homocysteine + Precorrin 4 (R05180, EC 2.1.1.131). Catalysed by precorrin-3B C17-methyltransferase / cobalt-factor III methyltransferase: RND59_16730.
(5) Precorrin 4 => Precorrin 5. S-Adenosyl-L-methionine + Precorrin 4 <=> S-Adenosyl-L-homocysteine + Precorrin 5 (R05181, EC 2.1.1.133). Catalysed by precorrin-4/cobalt-precorrin-4 C11-methyltransferase: RND59_16740.
(6) Precorrin 5 => Precorrin 6X. Reaction R05219. No gene is listed for this step.
(7) Precorrin 6X => Precorrin 6Y. Precorrin 6Y + NADP+ <=> Precorrin 6X + NADPH + H+ (R05150, EC 1.3.1.54). Catalysed by precorrin-6A/cobalt-precorrin-6A reductase: cobK.
(8) Precorrin 6Y => Precorrin 8X. Reaction R05149. No gene is listed for this step.
(9) Precorrin 8X <=> Hydrogenobyrinate (R05177, EC 5.4.99.61). Catalysed by precorrin-8X/cobalt-precorrin-8 methylmutase: RND59_16760.
(10) Hydrogenobyrinate => Hydrogenobyrinate a,c diamide. Hydrogenobyrinate + 2 L-Glutamine + 2 ATP + 2 H2O <=> Hydrogenobyrinate a,c diamide + 2 Orthophosphate + 2 L-Glutamate + 2 ADP (R05224, EC 6.3.5.9). Catalysed by cobyrinic acid a,c-diamide synthase: RND59_15825.
(11) Hydrogenobyrinate a,c diamide => Cob(II)yrinate a,c diamide. Reaction R05227. No gene is listed for this step.

Further reactions
  Coproporphyrin III => Fe-coproporphyrin III. Fe-coproporphyrin III + 2 H+ <=> Coproporphyrin III + Fe2+ (R11329, EC 4.99.1.9). Catalysed by protoporphyrin/coproporphyrin ferrochelatase: hemH.
  Cob(I)yrinate a,c diamide => Adenosyl cobyrinate a,c diamide. Cob(I)yrinate a,c diamide + ATP <=> Adenosyl cobyrinate a,c diamide + Triphosphate (R05220, EC 2.5.1.17). Catalysed by cob(I)alamin adenosyltransferase: cobO.
  Uroporphyrinogen I => Coproporphyrinogen I. Uroporphyrinogen I <=> Coproporphyrinogen I + 4 CO2 (R04972, EC 4.1.1.37). Catalysed by uroporphyrinogen decarboxylase: hemE.
  Fe2+ => Fe3+. Oxygen + 4 Fe2+ + 4 H+ <=> 4 Fe3+ + 2 H2O (R00078, EC 1.16.3.1). Catalysed by bacterioferritin: bfr (RND59_07905).
  Bilirubin beta-diglucuronide => D-Urobilinogen. Bilirubin beta-diglucuronide + 2 H2O + 3 Reduced acceptor <=> D-Urobilinogen + 2 D-Glucuronate + 3 Acceptor (R04979, EC 3.2.1.31). Catalysed by beta-glucuronidase: uidA (RND59_18600).
  Heme => Heme O. Heme + H2O + trans,trans-Farnesyl diphosphate <=> Heme O + Diphosphate (R07411, EC 2.5.1.141). Catalysed by heme o synthase: cyoE (RND59_17665).
  Cob(I)alamin => Cobamide coenzyme. ATP + Cob(I)alamin <=> Triphosphate + Cobamide coenzyme (R01492, EC 2.5.1.17). Catalysed by cob(I)alamin adenosyltransferase: cobO.
  L-Threonine O-3-phosphate => D-1-Aminopropan-2-ol O-phosphate. L-Threonine O-3-phosphate <=> D-1-Aminopropan-2-ol O-phosphate + CO2 (R06530, EC 4.1.1.81). Catalysed by threonine-phosphate decarboxylase: cobD (RND59_12930).
  Cobinamide => Adenosyl cobinamide. ATP + Cobinamide <=> Triphosphate + Adenosyl cobinamide (R07268, EC 2.5.1.17). Catalysed by cob(I)alamin adenosyltransferase: cobO.

Modules complete in this genome
  Heme biosynthesis, plants and bacteria, glutamate => heme (M00121)
  Cobalamin biosynthesis, cobyrinate a,c-diamide => cobalamin (M00122)
  Cobalamin biosynthesis, anaerobic, uroporphyrinogen III => sirohydrochlorin => cobyrinate a,c-diamide (M00924)
